# Vesicle trafficking > endocytic trafficking > ubiquitylated cargo adaptation

Organism: Erigeron canadensis
Source: MapMan bin assignment (PLAZA 5.0)

Vesicle trafficking > endocytic trafficking > ubiquitylated cargo adaptation > ubiquitin adaptor protein (TOL) (11):
ECA232G1729, ECA232G4703, ECA233G3707, ECA236G5119, ECA246G1785, ECA246G5261, ECA247G1684, ECA247G2006, ECA248G1495, ECA248G2098, ECA248G2544

Vesicle trafficking > endocytic trafficking > ubiquitylated cargo adaptation > cargo deubiquitination (5):
ECA232G0992, ECA233G2027, ECA233G6247, ECA234G0471, ECA246G1757

Identifier: 22.4.3
Parent bin: Vesicle trafficking > endocytic trafficking
Child terms with annotated genes: Vesicle trafficking > endocytic trafficking > ubiquitylated cargo adaptation > ubiquitin adaptor protein (TOL) (11); Vesicle trafficking > endocytic trafficking > ubiquitylated cargo adaptation > cargo deubiquitination (5)
